Spermidine biosynthesis in Thermodesulfitimonas autotrophica

Class: Amine and polyamine biosynthesis. Proteins placed by automatic annotation (unreviewed entries).

Sub-pathway: spermidine from putrescine
Step 1 of 1: spermidine synthase (EC 2.5.1.16). Genes: speE (EDD75_0463, A0A3N5AXB2)
  S-adenosyl 3-(methylsulfanyl)propylamine + putrescine = S-methyl-5'-thioadenosine + spermidine + H(+) [RHEA:12721]
